IMP biosynthesis via salvage pathway in Actinopolymorpha rutila

Class: Purine metabolism. Proteins placed by automatic annotation (unreviewed entries).

Sub-pathway: IMP from hypoxanthine
Step 1 of 1: hypoxanthine phosphoribosyltransferase (EC 2.4.2.8). Genes: F4554_005307 (A0A852ZTH1)
  GMP + diphosphate = guanine + 5-phospho-alpha-D-ribose 1-diphosphate [RHEA:25424]
  IMP + diphosphate = hypoxanthine + 5-phospho-alpha-D-ribose 1-diphosphate [RHEA:17973]
